Chromatin organisation > post-translational histone modification > PRC1 bifunctional histone ubiquitination and methylation reader complex > associated factors > regulatory protein (VAL)
Elaeis guineensis, MapMan bin assignment (PLAZA 5.0)

Identifier: 12.3.6.2.3
Parent bin: Chromatin organisation > post-translational histone modification > PRC1 bifunctional histone ubiquitination and methylation reader complex > associated factors

Genes assigned to this bin (5):
p5.00_sc00154_p0040 p5.00_sc00259_p0011 p5.00_sc00033_p0122 p5.00_sc00007_p0100 p5.00_sc00015_p0044
